Transport, Outer Membrane in Demetria terragena DSM 11295
Subsystem of EMBL GEMs Demetria terragena DSM 11295, a genome-scale metabolic model of Demetria terragena DSM 11295. It holds 12 reactions and 2 genes.
The model file names no subsystems; reactions are grouped by the subsystem or pathway that their identifiers have in BiGG, VMH, KEGG or MetaCyc, so a group may be only a fragment of its pathway.

1. 3,4DHBZt2
   3,4-Dihydroxybenzoate [extracellular space] <=> 3,4-Dihydroxybenzoate [periplasm]

2. 3OXOADPt LPAREN ex RPAREN
   3-Oxoadipate [extracellular space] <=> 3-Oxoadipate [periplasm]

3. 4-hydroxybenzaldehyde transport via diffusion (extracellular to periplasm)
   4-Hydroxybenzaldehyde [extracellular space] <=> 4-Hydroxybenzaldehyde [periplasm]
   Genes: WP_083915538.1

4. 4-Hydroxybenzoate transport (extracellular)
   4-Hydroxybenzoate [extracellular space] <=> 4-Hydroxybenzoate [periplasm]
   Genes: WP_083915538.1

5. Arsenate transporter (extracellular to periplasm)
   Arsenate [extracellular space] <=> Arsenate [periplasm]
   Genes: WP_083915538.1

6. Benzyl alcohol transport via diffusion (extraorganism to periplasm)
   Benzyl alcohol [periplasm] <=> Benzyl alcohol [extracellular space]
   Genes: WP_083915538.1

7. Benzoate transport via diffusion (extracellular to periplasm)
   Benzoate [extracellular space] <=> Benzoate [periplasm]
   Genes: WP_083915538.1

8. Guanine transport via diffusion (extracellular to periplasm)
   Guanine [extracellular space] <=> Guanine [periplasm]
   Genes: WP_083915538.1

9. 4-hydroxyphenylacetate transport via diffusion (extracellular to periplasm)
   4-Hydroxyphenylacetate [extracellular space] <=> 4-Hydroxyphenylacetate [periplasm]
   Genes: WP_018156230.1

10. Oxalate:Formate antiporter (extracellular to periplasm)
   Oxalate [extracellular space] <=> Oxalate [periplasm]
   Genes: WP_083915538.1

11. Protoheme transport irreversible out via diffusion (periplasm to extracellular)
   Protoheme [periplasm] => Protoheme [extracellular space]

12. Toluene  outer membrane porin transport
   Toluene [extracellular space] <=> Toluene [periplasm]
   Genes: WP_083915538.1

Genes: WP_083915538.1, WP_018156230.1